Pathway: Pantothenate and CoA biosynthesis - Acetobacter sp. JWB
KEGG pathway acet00770
Organism: Acetobacter sp. JWB (Prokaryotes > Bacteria > Alphaproteobacteria > Acetobacter)
Derived from the reference map by orthology, which does not show that the pathway is active here.
Class: Metabolism > Metabolism of cofactors and vitamins

Coenzyme A biosynthesis, pantothenate => CoA (module M00120, complete in this genome)
(1) Pantothenate => D-4'-Phosphopantothenate. ATP + Pantothenate <=> ADP + D-4'-Phosphopantothenate (R03018, EC 2.7.1.33). Catalysed by type III pantothenate kinase: DS739_08285.
(2) D-4'-Phosphopantothenate => (R)-4'-Phosphopantothenoyl-L-cysteine. CTP + D-4'-Phosphopantothenate + L-Cysteine <=> CMP + Diphosphate + (R)-4'-Phosphopantothenoyl-L-cysteine (R04231, EC 6.3.2.5). Catalysed by phosphopantothenoylcysteine decarboxylase / phosphopantothenate---cysteine ligase: coaBC (DS739_06415).
(3) (R)-4'-Phosphopantothenoyl-L-cysteine => Pantetheine 4'-phosphate. (R)-4'-Phosphopantothenoyl-L-cysteine <=> Pantetheine 4'-phosphate + CO2 (R03269, EC 4.1.1.36). Catalysed by phosphopantothenoylcysteine decarboxylase / phosphopantothenate---cysteine ligase: coaBC.
(4) Pantetheine 4'-phosphate <=> Dephospho-CoA. ATP + Pantetheine 4'-phosphate <=> Diphosphate + Dephospho-CoA (R03035, EC 2.7.7.3). Catalysed by pantetheine-phosphate adenylyltransferase: DS739_11825.
(5) Dephospho-CoA => CoA. ATP + Dephospho-CoA <=> ADP + CoA (R00130, EC 2.7.1.24). Catalysed by dephospho-CoA kinase: DS739_04585.

Pantothenate biosynthesis, valine/L-aspartate => pantothenate (module M00119, partly present)
(1) L-Valine <=> 3-Methyl-2-oxobutanoic acid. L-Valine + 2-Oxoglutarate <=> 3-Methyl-2-oxobutanoic acid + L-Glutamate (R01214, EC 2.6.1.42). Catalysed by branched-chain amino acid aminotransferase: DS739_10520.
(2) 3-Methyl-2-oxobutanoic acid => 2-Dehydropantoate. 5,10-Methylenetetrahydrofolate + 3-Methyl-2-oxobutanoic acid + H2O <=> Tetrahydrofolate + 2-Dehydropantoate (R01226, EC 2.1.2.11). Catalysed by 3-methyl-2-oxobutanoate hydroxymethyltransferase: panB (DS739_04520).
(3) 2-Dehydropantoate <=> (R)-Pantoate. (R)-Pantoate + NADP+ <=> 2-Dehydropantoate + NADPH + H+ (R02472, EC 1.1.1.169). Catalysed by 2-dehydropantoate 2-reductase: DS739_06600.
(4) New starting compound: L-Aspartate => beta-Alanine. Reaction R00489. No gene is listed for this step.
(5) (R)-Pantoate + beta-Alanine => Pantothenate. ATP + (R)-Pantoate + beta-Alanine <=> AMP + Diphosphate + Pantothenate (R02473, EC 6.3.2.1). Catalysed by pantoate--beta-alanine ligase: DS739_09925.

Further reactions
* 3-Aminopropanal => beta-Alanine. 3-Aminopropanal + NAD+ + H2O <=> beta-Alanine + NADH + H+ (R00904, EC 1.2.1.3). Catalysed by aldehyde dehydrogenase (NAD+): DS739_10170.
* Pantetheine 4'-phosphate <=> Dephospho-CoA. Dephospho-CoA + H2O <=> Pantetheine 4'-phosphate + AMP (R03036, EC 3.6.1.9). Catalysed by nucleoside triphosphate diphosphatase: DS739_01755.
* Pyruvate => (S)-2-Acetolactate. (S)-2-Acetolactate + CO2 <=> 2 Pyruvate (R00226, EC 2.2.1.6). Catalysed by acetolactate synthase I/II/III large subunit: DS739_02055, ilvB (DS739_09805); acetolactate synthase I/III small subunit: DS739_09800.
* (S)-2-Acetolactate => (R)-2,3-Dihydroxy-3-methylbutanoate. (R)-2,3-Dihydroxy-3-methylbutanoate + NADP+ <=> (S)-2-Acetolactate + NADPH + H+ (R04439, EC 1.1.1.86). Catalysed by ketol-acid reductoisomerase: DS739_09795.
* (R)-2,3-Dihydroxy-3-methylbutanoate => 3-Methyl-2-oxobutanoic acid. (R)-2,3-Dihydroxy-3-methylbutanoate <=> 3-Methyl-2-oxobutanoic acid + H2O (R04441, EC 4.2.1.9). Catalysed by dihydroxy-acid dehydratase: DS739_12070.
* Pantetheine => Pantetheine 4'-phosphate. ATP + Pantetheine <=> ADP + Pantetheine 4'-phosphate (R02971, EC 2.7.1.33). Catalysed by type III pantothenate kinase: DS739_08285.
* N-((R)-Pantothenoyl)-L-cysteine => (R)-4'-Phosphopantothenoyl-L-cysteine. ATP + N-((R)-Pantothenoyl)-L-cysteine <=> ADP + (R)-4'-Phosphopantothenoyl-L-cysteine (R04391, EC 2.7.1.33). Catalysed by type III pantothenate kinase: DS739_08285.

Compounds on the reference map, across all species
CoA; Pyruvate; L-Aspartate; Adenosine 3',5'-bisphosphate; L-Cysteine; beta-Alanine; Uracil; 3-Methyl-2-oxobutanoic acid; L-Valine; Acyl-carrier protein; 5,6-Dihydrouracil; (R)-Pantoate; Spermine; Pantetheine; Pantothenate; Dephospho-CoA; 2-Dehydropantoate; (R)-4-Dehydropantoate; (R)-3,3-Dimethylmalate; Pantetheine 4'-phosphate; 3-Ureidopropionate; D-4'-Phosphopantothenate; Apo-[acyl-carrier protein]; N-((R)-Pantothenoyl)-L-cysteine; (R)-2,3-Dihydroxy-3-methylbutanoate; (R)-4'-Phosphopantothenoyl-L-cysteine; 3-Aminopropanal; Pantothenol; (S)-2-Acetolactate; (R)-4-Phosphopantoate

Modules complete in this genome
* Valine/isoleucine biosynthesis, pyruvate => valine / 2-oxobutanoate => isoleucine (M00019)
* Coenzyme A biosynthesis, pantothenate => CoA (M00120)

Related pathways
* Glycolysis / Gluconeogenesis; Pyrimidine metabolism; Alanine, aspartate and glutamate metabolism; Cysteine and methionine metabolism; Arginine and proline metabolism; beta-Alanine metabolism; Propanoate metabolism
